Phytohormone action > signalling peptides > NCRP (non-cysteine-rich-peptide) category > CEP-peptide activity > CEP-precursor polypeptide
Solanum lycopersicum, MapMan bin assignment (PLAZA 5.0)

Identifier: 11.10.1.3.1
Parent bin: Phytohormone action > signalling peptides > NCRP (non-cysteine-rich-peptide) category > CEP-peptide activity

Genes assigned to this bin (2):
- Solyc02g090590.1
- Solyc03g044530.1
